# Naip6
Organism: Rattus norvegicus (translated from human by orthology)
Identifier: M0R915

Regulation collected from pathway and interaction resources:
1. Hpca (Neuron-specific calcium-binding protein hippocalcin) activates Naip6 [CA1, Cui2007, HPRD, Wang; PMID 10899114, 15280366]
2. Map3k7 (Mitogen-activated protein kinase kinase kinase 7) acts on Naip6 [HPRD, PhosphoPoint; PMID 11865055]
3. Signalling regulators without a cited paper, each activates Naip6: A6JHG7 [Wang]
4. Signalling regulators without a cited paper, each inhibits Naip6: Mapk8 [Wang]
5. A0A8I5ZMT2 induces transcription of Naip6 [ExTRI, HOCOMOCO, NTNU.Curated, TRRUST, DoRothEA confidence C; PMID 23994529]
6. A6JHG7 induces transcription of Naip6 [ExTRI, NTNU.Curated; PMID 16735463]
7. Ctnnb1 induces transcription of Naip6 [TFactS; PMID 12907606]
8. Tcf7l2 induces transcription of Naip6 [TFactS; PMID 12907606]
9. Binding partners, no direction known: Naip6 [HINT, HPRD; PMID 12445469, 15280366]